Organism: Aliidongia dinghuensis. Proteins placed by automatic annotation (unreviewed entries).

Sub-pathway: XMP from IMP
Step 1 of 1: IMP dehydrogenase (EC 1.1.1.205). Genes: guaB (GCM10011611_48130, A0A8J2YXD8)
  IMP + NAD(+) + H2O = XMP + NADH + H(+) [RHEA:11708]

Pathway: XMP biosynthesis via de novo pathway (purine metabolism) in Aliidongia dinghuensis.
